Isoleucine, leucine, valine biosynthesis in Devriesea agamarum IMP2

Genome GCF_900070355.1 (Actinomycetota); 9 of 11 orthologous groups present.

- IlvA, Threonine deaminase (COG1171; EC 4.3.1.19): BN1724_RS05085 (WP_058234496.1, 430 aa), BN1724_RS08330 (WP_058234978.1, 337 aa)
  L-threonine = 2-oxobutanoate + NH4(+)
- IlvB, Acetolactate synthase large subunit (COG0028; EC 2.2.1.6): BN1724_RS03405 (WP_084252715.1, 591 aa), BN1724_RS09605 (WP_058235179.1, 581 aa)
  2 pyruvate + H(+) = (2S)-2-acetolactate + CO2
- IlvH, Acetolactate synthase small subunit (COG0440; EC 2.2.1.6): BN1724_RS03400 (WP_058234241.1, 171 aa)
  2 pyruvate + H(+) = (2S)-2-acetolactate + CO2
- IlvC, Ketol-acid reductoisomerase (COG0059; EC 1.1.1.86): BN1724_RS03395 (WP_058234240.1, 342 aa)
  (1) (2R)-2,3-dihydroxy-3-methylbutanoate + NADP(+) = (2S)-2-acetolactate + NADPH + H(+). (2) (2R,3R)-2,3-dihydroxy-3-methylpentanoate + NADP(+) = (S)-2-ethyl-2-hydroxy-3-oxobutanoate + NADPH + H(+)
- LeuA, Isopropylmalate synthase (COG0119; EC 2.3.3.13): BN1724_RS02895 (WP_058234164.1, 599 aa), BN1724_RS03375 (WP_058234236.1, 549 aa)
  3-methyl-2-oxobutanoate + acetyl-CoA + H2O = (2S)-2-isopropylmalate + CoA + H(+)
- LeuC, 3-isopropylmalate dehydratase large subunit (COG0065; EC 4.2.1.33): BN1724_RS03320 (WP_058234230.1, 470 aa)
  (2R,3S)-3-isopropylmalate = (2S)-2-isopropylmalate
- LeuD, 3-isopropylmalate dehydratase small subunit (COG0066; EC 4.2.1.33): BN1724_RS03315 (WP_058234229.1, 203 aa)
  (2R,3S)-3-isopropylmalate = (2S)-2-isopropylmalate
- IlvE, Branched-chain amino acid aminotransferase (COG0115; EC 2.6.1.42): BN1724_RS03380 (WP_058234237.1, 362 aa), BN1724_RS10155 (WP_231928224.1, 342 aa)
  L-leucine + 2-oxoglutarate = 4-methyl-2-oxopentanoate + L-glutamate
- AspB, Alanine aminotransferase (COG0436; EC 2.6.1.2): BN1724_RS07790 (WP_058234899.1, 403 aa), BN1724_RS08450 (WP_058234999.1, 413 aa), BN1724_RS10365 (WP_058235301.1, 414 aa), BN1724_RS11100 (WP_058235417.1, 386 aa)
  L-alanine + 2-oxoglutarate = pyruvate + L-glutamate
Not found in this genome: IlvD (COG0129), TyrB (COG1448)
